# Multi-process regulation > Rop-GTPase regulatory system > ROP GTPase effector activities > GTPase effector (RIP)

Organism: Brachypodium distachyon
Source: MapMan bin assignment (PLAZA 5.0)

Genes assigned to this bin (4):
LOC100830301 LOC100830424 LOC100846608 LOC104583124

Identifier: 27.4.5.1
Parent bin: Multi-process regulation > Rop-GTPase regulatory system > ROP GTPase effector activities
